5-phospho-alpha-D-ribose 1-diphosphate biosynthesis in Clostridium collagenovorans DSM 3089

Class: Metabolic intermediate biosynthesis. Proteins placed by automatic annotation (unreviewed entries).

Sub-pathway: 5-phospho-alpha-D-ribose 1-diphosphate from D-ribose 5-phosphate (route I)
Step 1 of 1: ribose-phosphate diphosphokinase (EC 2.7.6.1). Genes: prs (SAMN02745196_02726, A0A1M5Y842)
  D-ribose 5-phosphate + ATP = 5-phospho-alpha-D-ribose 1-diphosphate + AMP + H(+) [RHEA:15609]

Not placed at a step:
Member: phosphopentomutase (EC 5.4.2.7). Genes: deoB (SAMN02745196_00447, A0A1M5T5U4)
  alpha-D-ribose 1-phosphate = D-ribose 5-phosphate [RHEA:18793]
  2-deoxy-alpha-D-ribose 1-phosphate = 2-deoxy-D-ribose 5-phosphate [RHEA:27658]
